One subsystem of EMBL GEMs Yersinia pestis CO92, a genome-scale metabolic model of Yersinia pestis CO92: 162 reactions and 162 genes.
The model file names no subsystems; reactions are grouped by the subsystem or pathway that their identifiers have in BiGG, VMH, KEGG or MetaCyc, so a group may be only a fragment of its pathway.

- Chorismate + L-Glutamine => 4-amino-4-deoxychorismate + L-Glutamate in the cytosol. 4-amino-4-deoxychorismate synthase (EC 2.6.1.85), encoded by YP_002345255.1 and YP_002346770.1.
- 4-amino-4-deoxychorismate => 4-Aminobenzoate + H+ + Pyruvate in the cytosol. 4-aminobenzoate synthase (EC 4.1.3.38), encoded by YP_002346614.1 or YP_002346615.1.
- 4-Aminobenzoate + 6-hydroxymethyl-dihydropterin pyrophosphate => Dihydropteroate + Diphosphate in the cytosol. Dihydropteroate synthase (EC 2.5.1.15), encoded by YP_002348390.1.
- ATP + Dihydropteroate + L-Glutamate => ADP + 7,8-Dihydrofolate + H+ + Phosphate in the cytosol. Dihydrofolate synthase (EC 6.3.2.17), encoded by YP_002347716.1.
- 7,8-Dihydrofolate + H+ + NADPH <=> NADP+ + 5,6,7,8-Tetrahydrofolate in the cytosol. Dihydrofolate reductase (EC 1.5.1.3), encoded by YP_002345559.1.
- Glyceraldehyde 3-phosphate + H+ + Pyruvate => CO2 + 1-deoxy-D-xylulose 5-phosphate in the cytosol. 1-deoxy-D-xylulose 5-phosphate synthase (EC 2.2.1.7), encoded by YP_002348082.1.
- 1-deoxy-D-xylulose 5-phosphate + H+ + NADPH => 2-C-methyl-D-erythritol 4-phosphate + NADP+ in the cytosol. 1-deoxy-D-xylulose reductoisomerase (EC 1.1.1.267), encoded by YP_002346091.1.
- 2-C-methyl-D-erythritol 4-phosphate + CTP + H+ => 4-(cytidine 5'-diphospho)-2-C-methyl-D-erythritol + Diphosphate in the cytosol. 2-C-methyl-D-erythritol 4-phosphate cytidylyltransferase (EC 2.7.7.60), encoded by YP_002348254.1.
- 4-(cytidine 5'-diphospho)-2-C-methyl-D-erythritol + ATP => 2-phospho-4-(cytidine 5'-diphospho)-2-C-methyl-D-erythritol + ADP + H+ in the cytosol. 4-(cytidine 5'-diphospho)-2-C-methyl-D-erythritol kinase (EC 2.7.1.148), encoded by YP_002347000.1.
- 2-phospho-4-(cytidine 5'-diphospho)-2-C-methyl-D-erythritol => 2-C-methyl-D-erythritol 2,4-cyclodiphosphate + CMP in the cytosol. 2-C-methyl-D-erythritol 2,4-cyclodiphosphate synthase (EC 4.6.1.12), encoded by YP_002348253.1.
- 2-C-methyl-D-erythritol 2,4-cyclodiphosphate + NADH => 1-hydroxy-2-methyl-2-(E)-butenyl 4-diphosphate + H2O + NAD+ in the cytosol. 2C-methyl-D-erythritol 2,4 cyclodiphosphate dehydratase, encoded by YP_002347814.1.
- H+ + 1-hydroxy-2-methyl-2-(E)-butenyl 4-diphosphate + NADH => Dimethylallyl diphosphate + H2O + NAD+ in the cytosol. 1-hydroxy-2-methyl-2-(E)-butenyl 4-diphosphate reductase (dmpp) (EC 1.17.1.2), encoded by YP_002345550.1 or YP_002346415.1.
- Dimethylallyl diphosphate + Isopentenyl diphosphate => Geranyl diphosphate + Diphosphate in the cytosol. Dimethylallyltranstransferase (EC 2.5.1.1), encoded by YP_002348081.1.
- Geranyl diphosphate + Isopentenyl diphosphate => Farnesyl diphosphate + Diphosphate in the cytosol. Geranyltranstransferase (EC 2.5.1.10), encoded by YP_002348081.1.
- Farnesyl diphosphate + H2O + Protoheme => Heme O + Diphosphate in the cytosol. Heme O synthase (EC 2.5.1.-), encoded by YP_002348073.1.
- Farnesyl diphosphate + 5 Isopentenyl diphosphate => All-trans-Octaprenyl diphosphate + 5 Diphosphate in the cytosol. Octaprenyl pyrophosphate synthase (EC 2.5.1.90), encoded by YP_002348402.1.
- 1,4-Dihydroxy-2-naphthoate + H+ + All-trans-Octaprenyl diphosphate => 2-Demethylmenaquinol 8 + CO2 + Diphosphate in the cytosol. 1,4-dihydroxy-2-naphthoate octaprenyltransferase (EC 2.5.1.74), encoded by YP_002345194.1.
- 2-Demethylmenaquinol 8 + S-Adenosyl-L-methionine => S-Adenosyl-L-homocysteine + H+ + Menaquinol 8 in the cytosol. S-adenosylmethione:2-demthylmenaquinole methyltransferase (menaquinone 8) (EC 2.1.1.163), encoded by YP_002348120.1 or YP_002348658.1.
- 4-Hydroxybenzoate + All-trans-Octaprenyl diphosphate => 3-Octaprenyl-4-hydroxybenzoate + Diphosphate in the cytosol. Hydroxybenzoate octaprenyltransferase (EC 2.5.1.39), encoded by YP_002345392.1.
- 3-Octaprenyl-4-hydroxybenzoate + H+ => 2-Octaprenylphenol + CO2 in the cytosol. Octaprenyl-hydroxybenzoate decarboxylase (EC 4.1.1.98), encoded by YP_002347720.1 or YP_002348648.1.
- 2-Octaprenylphenol + 0.5 O2 => 2-Octaprenyl-6-hydroxyphenol in the cytosol. 2-Octaprenylphenol hydroxylase, encoded by YP_002348656.1.
- Farnesyl diphosphate + 8 Isopentenyl diphosphate => 8 Diphosphate + Undecaprenyl diphosphate in the cytosol. Undecaprenyl diphosphate synthase (EC 2.5.1, 2.5.1.31, 2.5.1.), encoded by YP_002346092.1.
- Isopentenyl diphosphate <=> Dimethylallyl diphosphate in the cytosol. Isopentenyl-diphosphate D-isomerase (EC 5.3.3.2), encoded by YP_002347728.1.
- H+ + 1-hydroxy-2-methyl-2-(E)-butenyl 4-diphosphate + NADH => H2O + Isopentenyl diphosphate + NAD+ in the cytosol. 1-hydroxy-2-methyl-2-(E)-butenyl 4-diphosphate reductase (ipdp) (EC 1.17.1.2), encoded by YP_002345550.1 or YP_002346415.1.
- 1-deoxy-D-xylulose 5-phosphate + NAD+ + O-Phospho-4-hydroxy-L-threonine => CO2 + H+ + 2 H2O + NADH + Pyridoxine 5'-phosphate + Phosphate in the cytosol. Pyridoxine 5'-phosphate synthase, encoded by YP_002345566.1 and YP_002347860.1.
- O2 + Pyridoxine 5'-phosphate => Hydrogen peroxide + Pyridoxal 5'-phosphate in the cytosol. Pyridoxine 5'-phosphate oxidase (EC 1.4.3.5), encoded by YP_002345446.1 or YP_002347336.1.
- D-Alanine + Pyridoxal 5'-phosphate => Pyridoxamine 5'-phosphate + Pyruvate in the cytosol. D-alanine transaminase, encoded by YP_002346380.1 or YP_002347841.1.
- H2O + Pyridoxamine 5'-phosphate => Phosphate + Pyridoxamine in the cytosol. Hypothetical enyme (EC 3.1.3.74), encoded by YP_002347580.1.
- ATP + Pyridoxamine => ADP + H+ + Pyridoxamine 5'-phosphate in the cytosol. Pyridoxamine kinase (EC 2.7.1.35), encoded by YP_002347334.1.
- H2O + O2 + Pyridoxamine 5'-phosphate => Hydrogen peroxide + Ammonium + Pyridoxal 5'-phosphate in the cytosol. Pyridoxamine 5'-phosphate oxidase (EC 1.4.3.5), encoded by YP_002345446.1 or YP_002347336.1.
- L-Alanine + Pyridoxal 5'-phosphate => Pyridoxamine 5'-phosphate + Pyruvate in the cytosol. Alanine transaminase, encoded by YP_002346380.1 or YP_002347841.1.
- H2O + Pyridoxal 5'-phosphate => Phosphate + Pyridoxal in the cytosol. Pyridoxal 5-phosphate phosphatase (EC 3.1.3.74), encoded by YP_002346187.1 or YP_002347580.1 or YP_002348053.1 or YP_002348707.1.
- ATP + Pyridoxal => ADP + H+ + Pyridoxal 5'-phosphate in the cytosol. Pyridoxal kinase (EC 2.7.1.35), encoded by YP_002347334.1.
- H2O + Pyridoxine 5'-phosphate => Phosphate + Pyridoxine in the cytosol. Pyridoxine 5-phosphate phosphatase (EC 3.1.3.74), encoded by YP_002346187.1 or YP_002347580.1.
- ATP + Pyridoxine => ADP + H+ + Pyridoxine 5'-phosphate in the cytosol. Pyridoxine kinase (EC 2.7.1.35), encoded by YP_002347334.1.
- ATP + L-Cysteine + 1-deoxy-D-xylulose 5-phosphate + L-Tyrosine => 4-Methyl-5-(2-phosphoethyl)-thiazole + L-Alanine + AMP + CO2 + H+ + H2O + Diphosphate + 4-Hydroxy-benzyl alcohol in the cytosol. Thiazole phosphate synthesis, encoded by YP_002348077.1 and YP_002348078.1 and YP_002348621.1 and YP_002348622.1 and YP_002348623.1.
- 2-Methyl-4-amino-5-hydroxymethylpyrimidine diphosphate + 4-Methyl-5-(2-phosphoethyl)-thiazole + H+ => Diphosphate + Thiamin monophosphate in the cytosol. Thiamine-phosphate diphosphorylase (EC 2.5.1.3), encoded by YP_002348620.1.
- ATP + Thiamin monophosphate => ADP + Thiamine diphosphate in the cytosol. Thiamine-phosphate kinase (EC 2.7.4.16), encoded by YP_002348085.1.
- 2-Oxoglutarate + H+ + Thiamine diphosphate => CO2 + Succinate semialdehyde-thiamin diphosphate anion in the cytosol. 2-oxoglutarate decarboxylase (EC 4.1.1.71), encoded by YP_002347489.1.
- Isochorismate + Succinate semialdehyde-thiamin diphosphate anion => 2-Succinyl-6-hydroxy-2,4-cyclohexadiene-1-carboxylate + Pyruvate + Thiamine diphosphate in the cytosol. 2-succinyl-6-hydroxy-2,4-cyclohexadiene 1-carboxylate synthase, encoded by YP_002347489.1.
- 2-Succinyl-6-hydroxy-2,4-cyclohexadiene-1-carboxylate => H2O + O-Succinylbenzoate in the cytosol. O-succinylbenzoate-CoA synthase (EC 4.2.1.113), encoded by YP_002347486.1.
- ATP + CoA + O-Succinylbenzoate => AMP + Diphosphate + O-Succinylbenzoyl-CoA in the cytosol. O-succinylbenzoate-CoA ligase (EC 6.2.1.26), encoded by YP_002347485.1.
- H+ + O-Succinylbenzoyl-CoA => 1,4-dihydroxy-2-napthoyl-CoA + H2O in the cytosol. 1,4-dihydroxy-2-napthoyl-CoA synthase, encoded by YP_002347487.1.
- 1,4-dihydroxy-2-napthoyl-CoA + H2O => CoA + 1,4-Dihydroxy-2-naphthoate + H+ in the cytosol. 1,4-dihydroxy-2-napthoyl-CoA thioesterase, encoded by YP_002346163.1.
- O-Succinylbenzoyl-CoA => CoA + 1,4-Dihydroxy-2-naphthoate in the cytosol. Naphthoate synthase (EC 4.1.3.36), encoded by YP_002346588.1 or YP_002347487.1.
- H2O + Thiamine diphosphate => H+ + Phosphate + Thiamin monophosphate in the cytosol. Thiamin pyrophosphatase (EC 3.6.1.15), encoded by YP_002346650.1.
- ATP + L-Cysteine + L-Glutamate => ADP + Gamma-L-Glutamyl-L-cysteine + H+ + Phosphate in the cytosol. Gamma-glutamylcysteine synthetase (EC 6.3.2.2), encoded by YP_002348197.1.
- ATP + Gamma-L-Glutamyl-L-cysteine + Glycine => ADP + Reduced glutathione + H+ + Phosphate in the cytosol. Glutathione synthetase (EC 6.3.2.3), encoded by YP_002345982.1.
- Formaldehyde + Reduced glutathione <=> Hydroxymethylglutathione in the cytosol. Formaldehyde glutathione ligase (spontaneous) (EC 4.4.1.22), spontaneous (no gene).
- Hydroxymethylglutathione + NAD+ <=> S-Formylglutathione + H+ + NADH in the cytosol. Formaldehyde dehydrogenase (EC 1.1.1, 1.1.1.284), encoded by YP_002346518.1.
- S-Formylglutathione + H2O => Formate + Reduced glutathione + H+ in the cytosol. S-Formylglutathione hydralase (EC 3.1.2.12), encoded by YP_002346517.1.
- Oxidized glutathione + H+ + NADPH <=> 2 Reduced glutathione + NADP+ in the cytosol. Glutathione oxidoreductase (EC 1.8.1.7), encoded by YP_002348847.1.
- ATP + L-Glutamate + TRNA (Glu) => AMP + L-Glutamyl-tRNA(Glu) + Diphosphate in the cytosol. Glutamyl-tRNA synthetase (EC 6.1.1.24), encoded by YP_002347908.1 or YP_002348290.1.
- L-Glutamyl-tRNA(Glu) + H+ + NADPH => L-Glutamate 1-semialdehyde + NADP+ + TRNA (Glu) in the cytosol. Glutamyl-tRNA reductase (EC 1.2.1.70), encoded by YP_002347002.1.
- L-Glutamate 1-semialdehyde <=> 5-Amino-4-oxopentanoate in the cytosol. Glutamate-1-semialdehyde aminotransferase (EC 5.4.3.8), encoded by YP_002348281.1.
- 2 5-Amino-4-oxopentanoate => H+ + 2 H2O + Porphobilinogen in the cytosol. Porphobilinogen synthase (EC 4.2.1.24), encoded by YP_002348650.1.
- H2O + 4 Porphobilinogen => Hydroxymethylbilane + 4 Ammonium in the cytosol. Hydroxymethylbilane synthase (EC 4.3.1.8), encoded by YP_002348727.1.
- Hydroxymethylbilane => H2O + Uroporphyrinogen III in the cytosol. Uroporphyrinogen-III synthase (EC 4.2.1.75), encoded by YP_002348728.1.
- 2 S-Adenosyl-L-methionine + Uroporphyrinogen III => 2 S-Adenosyl-L-homocysteine + Dihydrosirohydrochlorin + H+ in the cytosol. Uroporphyrinogen methyltransferase (EC 2.1.1.107), encoded by YP_002345244.1 or YP_002348260.1 or YP_002348729.1.
- Dihydrosirohydrochlorin + NAD+ => H+ + NADH + Sirohydrochlorin in the cytosol. Sirohydrochlorin dehydrogenase (NAD) (EC 1.3.1.76), encoded by YP_002345244.1 or YP_002348260.1.
- Fe2+ + Sirohydrochlorin => 3 H+ + Siroheme in the cytosol. Sirohydrochlorin ferrochelatase (EC 4.99.1.4), encoded by YP_002345244.1 or YP_002348260.1.
- 4 H+ + Uroporphyrinogen III => 4 CO2 + Coproporphyrinogen III in the cytosol. Uroporphyrinogen decarboxylase (uroporphyrinogen III) (EC 4.1.1.37), encoded by YP_002348614.1.
- Coproporphyrinogen III + 2 H+ + O2 => 2 CO2 + 2 H2O + Protoporphyrinogen IX in the cytosol. Coproporphyrinogen oxidase (O2 required) (EC 1.3.3.3), encoded by YP_002345368.1 or YP_002347952.1.
- 1.5 O2 + Protoporphyrinogen IX => 3 H2O + Protoporphyrin in the cytosol. Protoporphyrinogen oxidase (aerobic) (EC 1.3.3.4), encoded by YP_002347004.1 or YP_002348641.1.
- Fe2+ + Protoporphyrin => 2 H+ + Protoheme in the cytosol. Ferrochelatase (EC 4.99.1.1), encoded by YP_002348025.1.
- 3 Fumarate + Protoporphyrinogen IX => Protoporphyrin + 3 Succinate in the cytosol. Protoporphyrinogen oxidase (anaerobic) (EC 1.3.3.4), encoded by YP_002348641.1.
- 2 S-Adenosyl-L-methionine + Coproporphyrinogen III => 2 CO2 + 2 5'-Deoxyadenosine + 2 L-Methionine + Protoporphyrinogen IX in the cytosol. Oxygen Independent coproporphyrinogen-III oxidase (EC 1.3.99.22), encoded by YP_002345117.1 or YP_002345368.1 or YP_002345993.1.
- 5'-Deoxyadenosine + H2O => 5'-deoxyribose + Adenine in the cytosol. 5'-deoxyadenosine nuclosidase, encoded by YP_002348276.1.
- L-Glutamate + 2-Oxo-3-hydroxy-4-phosphobutanoate <=> 2-Oxoglutarate + O-Phospho-4-hydroxy-L-threonine in the cytosol. O-Phospho-4-hydroxy-L-threonine:2-oxoglutarate aminotransferase (EC 2.6.1.52), encoded by YP_002346412.1.
- H2O + O-Phospho-4-hydroxy-L-threonine => 4-Hydroxy-L-threonine + Phosphate in the cytosol. 4-Hydroxy-L-threonine synthase (EC 4.2.3.1), encoded by YP_002345533.1.
- 2-Demethylmenaquinone 8 + S-Adenosyl-L-methionine => S-Adenosyl-L-homocysteine + H+ + Menaquinone 8 in the cytosol. S-adenosylmethione:2-demethylmenaquinone methyltransferase, encoded by YP_002345193.1 or YP_002348120.1.
- L-Aspartate + Menaquinone 8 => H+ + Iminoaspartate + Menaquinol 8 in the cytosol. L-aspartate oxidase, encoded by YP_002347657.1.
- Dihydroxyacetone phosphate + Iminoaspartate => 2 H2O + Phosphate + Quinolinate in the cytosol. Quinolinate synthase (EC 2.5.1.72), encoded by YP_002346170.1.
- 2 H+ + 5-Phospho-alpha-D-ribose 1-diphosphate + Quinolinate => CO2 + Nicotinate D-ribonucleotide + Diphosphate in the cytosol. Nicotinate-nucleotide diphosphorylase (carboxylating) (EC 2.4.2.19), encoded by YP_002348316.1.
- 5-amino-1-(5-phospho-D-ribosyl)imidazole + H2O + NAD+ => 4-Amino-2-methyl-5-phosphomethylpyrimidine + 2 Formate + 3 H+ + NADH in the cytosol. 4-amino-2-methyl-5-phosphomethylpyrimidine synthetase, encoded by YP_002348619.1.
- 4-Amino-2-methyl-5-phosphomethylpyrimidine + ATP => 2-Methyl-4-amino-5-hydroxymethylpyrimidine diphosphate + ADP in the cytosol. Phosphomethylpyrimidine kinase (EC 2.7.4.7), encoded by YP_002347795.1.
- 2-Methyl-4-amino-5-hydroxymethylpyrimidine diphosphate + H2O => 4-Amino-2-methyl-5-phosphomethylpyrimidine + H+ + Phosphate in the cytosol. 2-Methyl-4-amino-5-hydroxymethylpyrimidine diphosphatase, encoded by YP_002346650.1 or YP_002348053.1.
- L-Aspartate + H+ => Beta-Alanine + CO2 in the cytosol. Aspartate 1-decarboxylase (EC 4.1.1.15), encoded by YP_002346545.1 or YP_002348295.1.
- Beta-Alanine + ATP + (R)-Pantoate => AMP + H+ + (R)-Pantothenate + Diphosphate in the cytosol. Pantothenate synthase (EC 6.3.2.1), encoded by YP_002348294.1.
- ATP + (R)-Pantothenate => D-4'-Phosphopantothenate + ADP + H+ in the cytosol. Pantothenate kinase (EC 2.7.1.33), encoded by YP_002348638.1.
- D-4'-Phosphopantothenate + CTP + L-Cysteine => N-((R)-4-Phosphopantothenoyl)-L-cysteine + CMP + H+ + Diphosphate in the cytosol. Phosphopantothenate-cysteine ligase (EC 6.3.2.5), encoded by YP_002345144.1.
- N-((R)-4-Phosphopantothenoyl)-L-cysteine + H+ => CO2 + Pantetheine 4'-phosphate in the cytosol. Phosphopantothenoylcysteine decarboxylase (EC 4.1.1.36), encoded by YP_002345144.1.
- ATP + H+ + Pantetheine 4'-phosphate => Dephospho-CoA + Diphosphate in the cytosol. Pantetheine-phosphate adenylyltransferase (EC 2.7.7.3), encoded by YP_002345149.1.
- ATP + Dephospho-CoA => ADP + CoA + H+ in the cytosol. Dephospho-CoA kinase (EC 2.7.1.24), encoded by YP_002348322.1.
- L-Aspartate + Ubiquinone-8 => H+ + Iminoaspartate + Ubiquinol-8 in the cytosol. L-aspartate oxidase, encoded by YP_002347657.1.
- L-Aspartate + Fumarate => H+ + Iminoaspartate + Succinate in the cytosol. L-aspartate oxidase (EC 1.5.99), encoded by YP_002347657.1.
- L-Aspartate + O2 => H+ + Hydrogen peroxide + Iminoaspartate in the cytosol. L-aspartate oxidase (EC 1.4.3.16), encoded by YP_002347657.1.
- Dethiobiotin + 2 Sulfur <=> Biotin + Hydrogen sulfide in the cytosol. Biotin synthase (EC 2.8.1.6), no gene assigned.
- S-Adenosyl-L-methionine + Dethiobiotin + Sulfur => Biotin + 5'-Deoxyadenosine + H+ + L-Methionine in the cytosol. Biotin synthase (EC 2.8.1.6), encoded by YP_002346190.1.
- Chorismate => 4-Hydroxybenzoate + Pyruvate in the cytosol. Chorismate pyruvate lyase (EC 4.1.3.40), encoded by YP_002345391.1.
- GTP + H2O => Cyclic pyranopterin monophosphate + Diphosphate in the cytosol. Cyclic pyranopterin monophosphate synthase (EC 4.1.99.18), encoded by YP_002346198.1 and YP_002346199.1.
- Cyclic pyranopterin monophosphate + Cu2+ + 2 MoaD Protein with thiocarboxylate => 5 H+ + 2 MoaD Protein with carboxylate + Molybdopterin in the cytosol. Molybdopterin synthase, encoded by YP_002346200.1 and YP_002346201.1.
- ATP + H+ + MoaD Protein with carboxylate => MoaD Protein with bound AMP + Diphosphate in the cytosol. Molybdopterin synthase sulfurylase, encoded by YP_002346510.1.
- IscS with bound sulfur + MoaD Protein with bound AMP + NADH => AMP + IscS sulfur acceptor protein + MoaD Protein with thiocarboxylate + NAD+ in the cytosol. MoaD sulfuration (nadh, assumed), encoded by YP_002346200.1 and YP_002347116.1.
- L-Cysteine + IscS sulfur acceptor protein => L-Alanine + IscS with bound sulfur in the cytosol. ISC Cysteine desulfuration, encoded by YP_002347116.1.
- [2Fe-1S] desulfurated iron-sulfur cluster + IscS with bound sulfur + IscU scaffold protein => 4 H+ + IscS sulfur acceptor protein + IscU with bound [2Fe-2S] cluster in the cytosol. ISC [2Fe-2S] regeneration, encoded by YP_002347116.1 and YP_002347829.1.
- FADH2 + 2 Fe2+ + 2 IscS with bound sulfur + IscU with bound [2Fe-2S] cluster => FAD + 6 H+ + 2 IscS sulfur acceptor protein + IscU with two bound [2Fe-2S] clusters in the cytosol. ISC [2Fe-2S] Synthesis II, encoded by YP_002347116.1 and YP_002347829.1 and YP_002348725.1.
- FADH2 + 2 H+ + IscU with two bound [2Fe-2S] clusters => FAD + IscU with bound [4Fe-4S] cluster in the cytosol. ISC [4Fe-4S] Reduction, encoded by YP_002347829.1.
- 4 H+ + IscU with bound [4Fe-4S] cluster => [4Fe-4S] iron-sulfur cluster + IscU scaffold protein in the cytosol. ISC [4Fe-4S] Transfer, encoded by YP_002347828.1 and YP_002347829.1.
- 2 [4Fe-4S] iron-sulfur cluster + 2 H+ + Hydrogen peroxide => 2 [3Fe-4S] damaged iron-sulfur cluster + 2 Fe3+ + 2 H2O in the cytosol. Iron-sulfur cluster damage (peroxide, spontaneous), spontaneous (no gene).
- [3Fe-4S] damaged iron-sulfur cluster + Fe2+ => [4Fe-4S] iron-sulfur cluster in the cytosol. Iron-sulfur cluster repair, encoded by YP_002348420.1.
- 2 [4Fe-4S] iron-sulfur cluster + 2 H+ + 2 Nitric oxide => 2 [3Fe-4S] damaged iron-sulfur cluster + 2 Fe3+ + H2O + Nitrous oxide in the cytosol. Iron-sulfur cluster damage (nitrous oxide, spontaneous), spontaneous (no gene).
- FADH2 + 2 Fe3+ => FAD + 2 Fe2+ + 2 H+ in the cytosol. Fe(III) reduction, encoded by YP_002348647.1.
- ATP + FADH2 + 2 Fe2+ + H2O + SufBCD with bound [2Fe-2S] cluster + 2 SufSE with bound sulfur => ADP + FAD + 7 H+ + Phosphate + SufBCD with two bound [2Fe-2S] clusters + 2 SufSE sulfur acceptor complex in the cytosol. SUF [2Fe-2S] Synthesis II, encoded by YP_002347364.1 and YP_002347365.1 and YP_002347366.2 and YP_002347367.1 and YP_002347368.1 and YP_002348725.1.
- FADH2 + 2 H+ + SufBCD with two bound [2Fe-2S] clusters => FAD + SufBCD with bound [4Fe-4S] cluster in the cytosol. SUF [4Fe-4S] Reduction, encoded by YP_002347366.2 and YP_002347367.1 and YP_002347368.1.
- 4 H+ + SufBCD with bound [4Fe-4S] cluster => [4Fe-4S] iron-sulfur cluster + SufBCD scaffold complex in the cytosol. SUF [4Fe-4S] Transfer, encoded by YP_002347366.2 and YP_002347367.1 and YP_002347368.1 and YP_002347369.1.
- [4Fe-4S] iron-sulfur cluster + 2 S-Adenosyl-L-methionine + H+ + NAD+ + Octanoate (protein bound) => [2Fe-2S] iron-sulfur cluster + 2 5'-Deoxyadenosine + 2 Fe2+ + Lipoate (protein bound) + 2 L-Methionine + NADH in the cytosol. Lipoate synthase, encoded by YP_002347554.1.
- [2Fe-2S] iron-sulfur cluster + S-Adenosyl-L-methionine + Dethiobiotin => [2Fe-1S] desulfurated iron-sulfur cluster + Biotin + 5'-Deoxyadenosine + H+ + L-Methionine in the cytosol. Biotin synthase, no gene assigned.
- [2Fe-1S] desulfurated iron-sulfur cluster + ATP + H2O + SufBCD scaffold complex + SufSE with bound sulfur => ADP + 5 H+ + Phosphate + SufBCD with bound [2Fe-2S] cluster + SufSE sulfur acceptor complex in the cytosol. SUF [2Fe-2S] regeneration, encoded by YP_002347364.1 and YP_002347365.1 and YP_002347366.2 and YP_002347367.1 and YP_002347368.1.
- 4 H+ + SufBCD with bound [2Fe-2S] cluster => [2Fe-2S] iron-sulfur cluster + SufBCD scaffold complex in the cytosol. SUF [2Fe-2S] Transfer, encoded by YP_002347366.2 and YP_002347367.1 and YP_002347368.1 and YP_002347369.1.
- L-Cysteine + SufSE sulfur acceptor complex => L-Alanine + SufSE with bound sulfur in the cytosol. SUF Cysteine desulfuration, encoded by YP_002347364.1 and YP_002347365.1.
- 4 H+ + IscU with bound [2Fe-2S] cluster => [2Fe-2S] iron-sulfur cluster + IscU scaffold protein in the cytosol. ISC [2Fe-2S] Transfer, encoded by YP_002347828.1 and YP_002347829.1.
- ATP + H+ + Molybdopterin => Adenylated molybdopterin + Diphosphate in the cytosol. Molybdopterin adenylyltransferase (EC 2.7.7.75), encoded by YP_002345536.1.
- Molybdenum cofactor + Adenylated molybdopterin => AMP + Bis-molybdenum cofactor + Cu2+ in the cytosol. Bis-molybdenum cofactor synthase, encoded by YP_002346511.1.
- Bis-molybdenum cofactor + GTP + H+ => Bis-molybdopterin mono-guanine dinucleotide + Diphosphate in the cytosol. Bis-molybdopterin guanine dinucleotide synthase (single GDP), encoded by YP_002345109.1 or (YP_002345108.1 and YP_002345109.1).
- Bis-molybdopterin mono-guanine dinucleotide + GTP + H+ => Bis-molybdopterin guanine dinucleotide + Diphosphate in the cytosol. Bis-molybdopterin guanine dinucleotide synthase, encoded by YP_002345109.1 or (YP_002345108.1 and YP_002345109.1).
- 2 H+ + Molybdate + Adenylated molybdopterin => AMP + Cu2+ + H2O + Molybdenum cofactor in the cytosol. Molybdenum cofactor synthase, encoded by YP_002346511.1.
- D-Ribulose 5-phosphate => 3,4-dihydroxy-2-butanone 4-phosphate + Formate + H+ in the cytosol. 3,4-Dihydroxy-2-butanone-4-phosphate synthase (EC 4.1.99.12), encoded by YP_002345726.1.
- 4-(1-D-Ribitylamino)-5-aminouracil + 3,4-dihydroxy-2-butanone 4-phosphate => 6,7-Dimethyl-8-(1-D-ribityl)lumazine + 2 H2O + Phosphate in the cytosol. Riboflavin synthase (EC 2.5.1.78), encoded by YP_002347357.1.
- 2 6,7-Dimethyl-8-(1-D-ribityl)lumazine => 4-(1-D-Ribitylamino)-5-aminouracil + Riboflavin in the cytosol. Riboflavin synthase (EC 2.5.1.9), encoded by YP_002348087.1.
- H+ + NADPH + Riboflavin => NADP+ + Reduced riboflavin in the cytosol. Flavin reductase (EC 1.5.1.41), encoded by YP_002348647.1 or (YP_002348263.1 and YP_002348264.1).
- H+ + NADH + Riboflavin => NAD+ + Reduced riboflavin in the cytosol. Flavin reductase (NAD) (EC 1.5.1.41), encoded by YP_002348647.1.
- ATP + Riboflavin => ADP + FMN + H+ in the cytosol. Riboflavin kinase (EC 2.7.1.26), encoded by YP_002345546.1.
- ATP + FMN + H+ => FAD + Diphosphate in the cytosol. FMN adenylyltransferase (EC 2.7.7.2), encoded by YP_002345546.1.
- FMN + H+ + NADH => Reduced FMN + NAD+ in the cytosol. FMN reductase (EC 1.5.1.42), encoded by YP_002347345.1 or YP_002348508.1 or YP_002348647.1.
- FMN + H+ + NADPH => Reduced FMN + NADP+ in the cytosol. FMN reductase (EC 1.5.1.39), encoded by YP_002348508.1 or YP_002348647.1 or (YP_002348263.1 and YP_002348264.1).
- ATP + 1-deoxy-D-xylulose => ADP + 1-deoxy-D-xylulose 5-phosphate + H+ in the cytosol. 1-Deoxy-D-xylulose kinase (EC 2.7.1), encoded by YP_002346317.1 or YP_002348902.1.
- D-Erythrose 4-phosphate + H2O + NAD+ <=> 4-Phospho-D-erythronate + 2 H+ + NADH in the cytosol. Erythrose 4-phosphate dehydrogenase (EC 1.2.1.72), encoded by YP_002345970.1 or YP_002347132.1.
- 4-Phospho-D-erythronate + NAD+ <=> H+ + NADH + 2-Oxo-3-hydroxy-4-phosphobutanoate in the cytosol. Erythronate 4-phosphate (4per) dehydrogenase (EC 1.1.1.290), encoded by YP_002347710.1.
- FAD + H+ + NADH => FADH2 + NAD+ in the cytosol. FAD reductase (EC 1.5.1.45), encoded by YP_002346767.1 or YP_002348647.1.
- ATP + GDP => AMP + H+ + Guanosine 3',5'-bis(diphosphate) in the cytosol. GDP diphosphokinase (EC 2.7.6.5), encoded by YP_002345134.1 or YP_002348272.1.
- H2O + Guanosine 3',5'-bis(diphosphate) => GDP + Diphosphate in the cytosol. Guanosine-3',5'-bis(diphosphate) 3'-diphosphatase (EC 3.1.7.2), encoded by YP_002345134.1.
- GTP + H2O => 2-Amino-4-hydroxy-6-(erythro-1,2,3-trihydroxypropyl)dihydropteridine triphosphate + Formate + H+ in the cytosol. GTP cyclohydrolase I (EC 3.5.4.16), encoded by YP_002346521.1.
- 2-Amino-4-hydroxy-6-(erythro-1,2,3-trihydroxypropyl)dihydropteridine triphosphate + H2O => Dihydroneopterin monophosphate + H+ + Diphosphate in the cytosol. Dihydroneopterin triphosphate pyrophosphatase (EC 3.6.1.67), encoded by YP_002345636.1 or YP_002345841.1 or YP_002347036.1 or YP_002348711.1.
- Dihydroneopterin monophosphate + H2O => Dihydroneopterin + Phosphate in the cytosol. Dihydroneopterin monophosphate dephosphorylase (EC 3.6.1.-), encoded by YP_002345841.1 or YP_002346322.1 or YP_002347265.1 or YP_002348711.1.
- Dihydroneopterin <=> 6-hydroxymethyl dihydropterin + Glycolaldehyde in the cytosol. Dihydroneopterin aldolase reversible (EC 4.1.2.25), encoded by YP_002345716.1.
- 6-hydroxymethyl dihydropterin + ATP => 6-hydroxymethyl-dihydropterin pyrophosphate + AMP + H+ in the cytosol. 6-hydroxymethyl-dihydropterin pyrophosphokinase (EC 2.7.6.3), encoded by YP_002348292.1.
- GTP + 3 H2O => 2,5-Diamino-6-(ribosylamino)-4-(3H)-pyrimidinone 5'-phosphate + Formate + 2 H+ + Diphosphate in the cytosol. GTP cyclohydrolase II (25drapp) (EC 3.5.4.25), encoded by YP_002347194.1.
- 2,5-Diamino-6-(ribosylamino)-4-(3H)-pyrimidinone 5'-phosphate + H+ + H2O => 5-Amino-6-(5'-phosphoribosylamino)uracil + Ammonium in the cytosol. Diaminohydroxyphosphoribosylaminopryrimidine deaminase (25drapp) (EC 3.5.4.26), encoded by YP_002348088.1.
- 5-Amino-6-(5'-phosphoribosylamino)uracil + H+ + NADPH => 5-Amino-6-(5'-phosphoribitylamino)uracil + NADP+ in the cytosol. 5-amino-6-(5-phosphoribosylamino)uracil reductase (EC 1.1.1.193), encoded by YP_002348088.1.
- 5-Amino-6-(5'-phosphoribitylamino)uracil + H2O => 4-(1-D-Ribitylamino)-5-aminouracil + Phosphate in the cytosol. Pyrimidine phosphatase (EC 3.1.3.-), encoded by YP_002348604.1.
- ATP + GTP => AMP + Guanosine 3'-diphosphate 5'-triphosphate + H+ in the cytosol. GTP diphosphokinase (EC 2.7.6.5), encoded by YP_002348272.1.
- Guanosine 3'-diphosphate 5'-triphosphate + H2O => GTP + Diphosphate in the cytosol. Guanosine 3'-diphosphate 5'-triphosphate 3'-diphosphatase (EC 3.1.7.2), encoded by YP_002345134.1.
- Guanosine 3'-diphosphate 5'-triphosphate + H2O => H+ + Phosphate + Guanosine 3',5'-bis(diphosphate) in the cytosol. Guanosine-5'-triphosphate,3'-diphosphate diphosphatase (EC 3.6.1.40), encoded by YP_002347775.1.
- 4-Amino-5-hydroxymethyl-2-methylpyrimidine + ATP => 4-Amino-2-methyl-5-phosphomethylpyrimidine + ADP + H+ in the cytosol. Hydroxymethylpyrimidine kinase (ATP) (EC 2.7.1.49), encoded by YP_002347334.1 or YP_002347795.1 or YP_002347915.1.
- Chorismate <=> Isochorismate in the cytosol. Isochorismate synthase (EC 5.4.4.2), encoded by YP_002347490.1.
- ATP + Lipoate => Lipoyl-AMP + Diphosphate in the cytosol. Lipoate-ATP adenylate transferase (EC 2.7.7.63), encoded by YP_002347377.1.
- Lipoyl-AMP => AMP + Lipoate (protein bound) in the cytosol. Lipoyl-adenylate protein ligase, encoded by YP_002347377.1.
- H+ + Octanoyl-ACP (n-C8:0ACP) => Acyl carrier protein + Octanoate (protein bound) in the cytosol. Lipoyl(octanoyl) transferase, encoded by YP_002347555.1.
- 3-Methyl-2-oxobutanoate + H2O + 5,10-Methylenetetrahydrofolate => 2-Dehydropantoate + 5,6,7,8-Tetrahydrofolate in the cytosol. 3-methyl-2-oxobutanoate hydroxymethyltransferase (EC 2.1.2.11), encoded by YP_002348293.1.
- 2-Dehydropantoate + H+ + NADPH => NADP+ + (R)-Pantoate in the cytosol. 2-dehydropantoate 2-reductase (EC 1.1.1.169), encoded by YP_002348076.1 or YP_002348764.1.
- H2O + NAD+ => AMP + 2 H+ + NMN in the cytosol. NAD diphosphatase (EC 3.6.1.9), encoded by YP_002347913.1 or YP_002348616.1.
- ATP + H+ + NMN => NAD+ + Diphosphate in the cytosol. Nicotinamide-nucleotide adenylyltransferase (EC 2.7.7.18), encoded by YP_002345518.1 or YP_002347563.1.
- ATP + NAD+ => ADP + H+ + NADP+ in the cytosol. NAD kinase (EC 2.7.1.23), encoded by YP_002346149.1.
- H2O + NAD+ => ADPribose + H+ + Nicotinamide in the cytosol. NAD nucleosidase (EC 3.5.1.-), no gene assigned.
- H2O + Nicotinamide => Nicotinate + Ammonium in the cytosol. Nicotinamidase (EC 3.5.1.19), encoded by YP_002347135.1.
- ATP + H2O + Nicotinate + 5-Phospho-alpha-D-ribose 1-diphosphate => ADP + Nicotinate D-ribonucleotide + Phosphate + Diphosphate in the cytosol. Nicotinic acid mononucleotide pyrophosphorylase (EC 6.3.4.21), encoded by YP_002346436.1.
- ATP + Deamino-NAD+ + Ammonium => AMP + H+ + NAD+ + Diphosphate in the cytosol. NAD synthase (nh3) (EC 6.3.1.5), encoded by YP_002347844.1.
- H2O + NMN => Phosphate + N Ribosylnicotinamide C11H15N2O5 in the extracellular space. Nmn hydrolysis (EC 3.1.3.5), encoded by YP_002348265.1.
- ATP + H+ + Octanoate (n-C8:0) => AMP + Octanoate (protein bound) + Diphosphate in the cytosol. Octanoate non-lipoylated apo domain ligase, encoded by YP_002347377.1.
- ATP + N Ribosylnicotinamide C11H15N2O5 => ADP + H+ + NMN in the cytosol. Ribosylnicotinamide kinase (EC 2.7.1.22), encoded by YP_002347303.1.
- ATP + Thiamin => ADP + H+ + Thiamin monophosphate in the cytosol. Thiamine kinase (EC 2.7.1.89), encoded by YP_002346625.1.

Genes: YP_002346650.1, YP_002348053.1, YP_002345533.1, YP_002348276.1, YP_002346614.1, YP_002346615.1, YP_002345255.1, YP_002346770.1, YP_002346380.1, YP_002347841.1, YP_002348120.1, YP_002348658.1, YP_002345193.1, YP_002348619.1, YP_002348088.1, YP_002346545.1, YP_002348295.1, YP_002347657.1, YP_002346511.1, YP_002345109.1, YP_002345108.1, YP_002346190.1, YP_002347000.1, YP_002345391.1, YP_002346198.1, YP_002346199.1, YP_002345368.1, YP_002347952.1, YP_002345117.1, YP_002345993.1, YP_002345726.1, YP_002345559.1, YP_002347716.1, YP_002345194.1, YP_002347487.1, YP_002346163.1, YP_002345716.1, YP_002348390.1, YP_002348081.1, YP_002345550.1, YP_002346415.1, YP_002345841.1, YP_002346322.1, YP_002347265.1, YP_002348711.1, YP_002345636.1, YP_002347036.1, YP_002348322.1, YP_002348076.1, YP_002348764.1, YP_002346091.1, YP_002348082.1, YP_002346317.1, YP_002348902.1, YP_002345970.1, YP_002347132.1, YP_002346767.1, YP_002348647.1, YP_002346518.1, YP_002348025.1, YP_002348420.1, YP_002348263.1, YP_002348264.1, YP_002345546.1, YP_002347345.1, YP_002348508.1, YP_002348281.1, YP_002345134.1, YP_002348272.1, YP_002348197.1, YP_002347002.1, YP_002347908.1, YP_002348290.1, YP_002348847.1, YP_002345982.1, YP_002346521.1, YP_002347194.1, YP_002347775.1, YP_002345392.1, YP_002348073.1, YP_002348727.1, YP_002347334.1, YP_002347795.1, YP_002347915.1, YP_002348292.1, YP_002347580.1, YP_002347116.1, YP_002347829.1, YP_002348725.1, YP_002347828.1, YP_002347490.1, YP_002347728.1, YP_002347377.1, YP_002347555.1, YP_002347554.1, YP_002347814.1, YP_002348253.1, YP_002348254.1, YP_002346200.1, YP_002348293.1, YP_002345536.1, YP_002346201.1, YP_002346510.1, YP_002347913.1, YP_002348616.1, YP_002346149.1, YP_002347844.1, YP_002346436.1, YP_002345518.1, YP_002347563.1, YP_002348265.1, YP_002347135.1, YP_002348316.1, YP_002346588.1, YP_002348402.1, YP_002346412.1, YP_002347720.1, YP_002348648.1, YP_002348656.1, YP_002347489.1, YP_002348294.1, YP_002345446.1, YP_002347336.1, YP_002345566.1, YP_002347860.1, YP_002346187.1, YP_002347710.1, YP_002348604.1, YP_002348638.1, YP_002348650.1, YP_002345144.1, YP_002347004.1, YP_002348641.1, YP_002345149.1, YP_002348707.1, YP_002346170.1, YP_002347357.1, YP_002348087.1, YP_002347303.1, YP_002347364.1, YP_002347365.1, YP_002347366.2, YP_002347367.1, YP_002347368.1, YP_002347369.1, YP_002346517.1, YP_002345244.1, YP_002348260.1, YP_002347485.1, YP_002347486.1, YP_002348077.1, YP_002348078.1, YP_002348621.1, YP_002348622.1, YP_002348623.1, YP_002346625.1, YP_002348085.1, YP_002348620.1, YP_002346092.1, YP_002348729.1, YP_002348728.1, YP_002348614.1

Subsystem: Cofactor and Prosthetic Group Biosynthesis